Organism: Spirodela polyrhiza
Source: PlantRegMap (part 2 of 5)
Method: promoter scan with the factor's binding motif, no further support

Genes with the motif in their promoter, continued:
Spipo1G0057100, Spipo12G0046900, Spipo10G0003800, Spipo11G0002100, Spipo17G0042000, Spipo5G0049100, Spipo1G0120200, Spipo5G0003300, Spipo0G0180100, Spipo4G0026700, Spipo3G0091800, Spipo13G0011000, Spipo23G0042500, Spipo0G0055200, Spipo7G0061200, Spipo21G0037300, Spipo15G0036000, Spipo15G0046200, Spipo26G0024600, Spipo3G0001600, Spipo32G0006600, Spipo2G0042100, Spipo3G0062500, Spipo26G0018600, Spipo1G0028100,
Spipo14G0032000, Spipo22G0006900, Spipo1G0080500, Spipo0G0130400, Spipo13G0005600, Spipo2G0012700, Spipo7G0000600, Spipo17G0015300, Spipo2G0090000, Spipo10G0017100, Spipo9G0034300, Spipo0G0154400, Spipo14G0007100, Spipo2G0117000, Spipo7G0062700, Spipo0G0015200, Spipo3G0050700, Spipo16G0000700, Spipo24G0020800, Spipo0G0159600, Spipo0G0039700, Spipo16G0047000, Spipo2G0073300, Spipo9G0028900, Spipo26G0023000,
Spipo3G0102100, Spipo2G0042300, Spipo8G0002900, Spipo10G0005700, Spipo1G0109700, Spipo0G0138100, Spipo26G0024200, Spipo6G0048700, Spipo7G0020600, Spipo4G0014300, Spipo0G0062000, Spipo0G0144000, Spipo1G0037500, Spipo14G0011600, Spipo15G0022600, Spipo18G0005500, Spipo1G0053800, Spipo24G0019200, Spipo11G0062500, Spipo17G0027600, Spipo20G0006400, Spipo19G0012900, Spipo7G0059800, Spipo11G0040900, Spipo3G0004200,
Spipo16G0029300, Spipo5G0034300, Spipo3G0067300, Spipo4G0055000, Spipo3G0106200, Spipo4G0050400, Spipo7G0044600, Spipo14G0022600, Spipo1G0089100, Spipo9G0010900, Spipo4G0066100, Spipo0G0123200, Spipo22G0040100, Spipo19G0021600, Spipo2G0046600, Spipo2G0091000, Spipo22G0042100, Spipo4G0112800, Spipo1G0089600, Spipo12G0013000, Spipo18G0006400, Spipo0G0021100, Spipo5G0057500, Spipo0G0052800, Spipo28G0023300,
Spipo8G0031800, Spipo14G0047300, Spipo24G0014100, Spipo1G0099800, Spipo2G0121800, Spipo0G0143400, Spipo4G0046800, Spipo2G0037900, Spipo0G0158000, Spipo29G0029400, Spipo24G0030900, Spipo5G0031100, Spipo20G0036600, Spipo31G0008700, Spipo9G0061000, Spipo17G0034900, Spipo1G0013200, Spipo18G0031600, Spipo14G0018900, Spipo0G0078400, Spipo19G0018200, Spipo2G0045800, Spipo10G0012200, Spipo3G0016700, Spipo0G0176800,
Spipo9G0002800, Spipo9G0008100, Spipo21G0024600, Spipo29G0024000, Spipo13G0051000, Spipo6G0028800, Spipo25G0004400, Spipo18G0025600, Spipo19G0011500, Spipo13G0045700, Spipo1G0006000, Spipo0G0174200, Spipo22G0036900, Spipo3G0077800, Spipo20G0017500, Spipo11G0038500, Spipo7G0009200, Spipo7G0011900, Spipo5G0011100, Spipo0G0131700, Spipo14G0049400, Spipo21G0016700, Spipo2G0018200, Spipo7G0010000, Spipo6G0076700,
Spipo0G0087500, Spipo5G0013000, Spipo3G0089000, Spipo16G0019000, Spipo19G0017000, Spipo6G0062100, Spipo5G0056900, Spipo15G0035900, Spipo9G0019500, Spipo4G0100900, Spipo10G0019000, Spipo15G0000900, Spipo16G0056000, Spipo9G0061200, Spipo0G0150500, Spipo0G0144400, Spipo9G0006400, Spipo15G0028500, Spipo6G0048200, Spipo13G0037700, Spipo19G0019000, Spipo29G0017900, Spipo23G0034300, Spipo11G0043500, Spipo3G0063900,
Spipo0G0076500, Spipo31G0010600, Spipo29G0024500, Spipo0G0001800, Spipo13G0041200, Spipo4G0101100, Spipo23G0032000, Spipo18G0028200, Spipo4G0067800, Spipo10G0048000, Spipo5G0032000, Spipo6G0075300, Spipo24G0001500, Spipo15G0006900, Spipo4G0038600, Spipo7G0041700, Spipo9G0002500, Spipo19G0030200, Spipo0G0093900, Spipo14G0047000, Spipo0G0087300, Spipo0G0033000, Spipo0G0096900, Spipo29G0023700, Spipo1G0055100,
Spipo9G0052500, Spipo12G0010100, Spipo9G0037300, Spipo2G0063800, Spipo2G0080400, Spipo23G0022700, Spipo1G0119500, Spipo0G0167900, Spipo16G0018700, Spipo14G0034000, Spipo5G0026800, Spipo2G0093500, Spipo19G0038600, Spipo4G0044100, Spipo14G0040200, Spipo5G0046900, Spipo2G0088900, Spipo11G0010800, Spipo7G0062200, Spipo0G0177400, Spipo0G0079300, Spipo0G0105600, Spipo14G0044800, Spipo4G0100200, Spipo0G0164400,
Spipo2G0118700, Spipo0G0164500, Spipo22G0036400, Spipo1G0094600, Spipo5G0038400, Spipo6G0069900, Spipo6G0066700, Spipo5G0045400, Spipo27G0016400, Spipo11G0017500, Spipo14G0041800, Spipo24G0028100, Spipo1G0054000, Spipo10G0051300, Spipo22G0003200, Spipo28G0007700, Spipo0G0051700, Spipo0G0161100, Spipo26G0009500, Spipo2G0124500, Spipo5G0015200, Spipo19G0034300, Spipo6G0009400, Spipo1G0121600, Spipo17G0000500,
Spipo11G0058800, Spipo8G0062300, Spipo24G0004300, Spipo12G0045100, Spipo17G0017900, Spipo2G0003300, Spipo6G0029000, Spipo2G0064900, Spipo30G0001400, Spipo0G0109700, Spipo4G0077500, Spipo26G0017100, Spipo25G0011600, Spipo1G0101600, Spipo2G0121300, Spipo13G0005100, Spipo13G0051200, Spipo2G0125000, Spipo27G0001100, Spipo2G0072700, Spipo17G0013900, Spipo11G0035200, Spipo27G0010700, Spipo1G0064300, Spipo6G0043600,
Spipo2G0058800, Spipo2G0077800, Spipo13G0012500, Spipo4G0097100, Spipo16G0026800, Spipo2G0121700, Spipo1G0007300, Spipo14G0006400, Spipo29G0006300, Spipo16G0036200, Spipo5G0005800, Spipo2G0122400, Spipo20G0009800, Spipo7G0057200, Spipo7G0058700, Spipo13G0033800, Spipo5G0059300, Spipo0G0053500, Spipo24G0010800, Spipo8G0054700, Spipo0G0007300, Spipo2G0051400, Spipo23G0008500, Spipo22G0002900, Spipo21G0028000,
Spipo24G0018500, Spipo5G0023400, Spipo7G0046700, Spipo24G0014000, Spipo4G0029500, Spipo24G0008800, Spipo4G0081600, Spipo6G0016600, Spipo0G0135000, Spipo0G0160400, Spipo0G0141900, Spipo20G0029500, Spipo19G0001000, Spipo18G0014800, Spipo8G0031700, Spipo20G0003900, Spipo4G0035000, Spipo1G0064000, Spipo0G0047400, Spipo9G0043900, Spipo26G0024300, Spipo9G0009000, Spipo0G0097000, Spipo7G0046200, Spipo4G0042600,
Spipo11G0031500, Spipo31G0004800, Spipo10G0043300, Spipo28G0021900, Spipo2G0020800, Spipo4G0068900, Spipo9G0001900, Spipo9G0000700, Spipo8G0025200, Spipo22G0027600, Spipo6G0020000, Spipo2G0030200, Spipo0G0139500, Spipo3G0010500, Spipo2G0077500, Spipo6G0074200, Spipo19G0029900, Spipo18G0012900, Spipo28G0018100, Spipo20G0023000, Spipo2G0005900, Spipo12G0053700, Spipo13G0006900, Spipo17G0017200, Spipo3G0061500,
Spipo12G0004800, Spipo31G0006300, Spipo2G0030100, Spipo18G0032900, Spipo3G0060500, Spipo28G0022600, Spipo6G0042800, Spipo14G0057100, Spipo0G0042500, Spipo3G0018500, Spipo1G0102700, Spipo8G0055400, Spipo3G0041300, Spipo21G0015200, Spipo4G0048900, Spipo23G0006100, Spipo20G0017800, Spipo23G0025000, Spipo26G0016200, Spipo6G0056900, Spipo11G0010100, Spipo5G0017200, Spipo29G0021000, Spipo9G0030000, Spipo1G0116200,
Spipo9G0055900, Spipo0G0113800, Spipo4G0082700, Spipo23G0002900, Spipo9G0036200, Spipo7G0042200, Spipo1G0040600, Spipo29G0027100, Spipo14G0039100, Spipo2G0097600, Spipo26G0023700, Spipo3G0110500, Spipo2G0124700, Spipo25G0010700, Spipo4G0108800, Spipo14G0041100, Spipo20G0036300, Spipo22G0008200, Spipo32G0004400, Spipo10G0011500, Spipo5G0031500, Spipo20G0020100, Spipo12G0049000, Spipo16G0007400, Spipo1G0039100,
Spipo11G0017800, Spipo4G0071300, Spipo2G0049300, Spipo1G0087200, Spipo13G0013200, Spipo14G0048400, Spipo2G0024300, Spipo5G0022400, Spipo12G0008800, Spipo26G0008700, Spipo14G0024900, Spipo23G0006800, Spipo17G0012800, Spipo0G0186600, Spipo3G0107400, Spipo0G0110700, Spipo25G0014200, Spipo5G0052100, Spipo5G0069700, Spipo10G0053900, Spipo8G0067500, Spipo4G0091900, Spipo32G0010700, Spipo3G0085600, Spipo6G0076000,
Spipo12G0058800, Spipo9G0002200, Spipo7G0045800, Spipo0G0093800, Spipo3G0021600, Spipo12G0038900, Spipo19G0009800, Spipo19G0005400, Spipo0G0100900, Spipo16G0033600, Spipo4G0096600, Spipo6G0065600, Spipo17G0016900, Spipo8G0010200, Spipo4G0022100, Spipo0G0126700, Spipo19G0021400, Spipo6G0001500, Spipo22G0028200, Spipo0G0169600, Spipo11G0039400, Spipo19G0022600, Spipo0G0133200, Spipo1G0033100, Spipo1G0098800,
Spipo29G0015100, Spipo5G0020200, Spipo13G0026100, Spipo0G0047000, Spipo9G0014300, Spipo2G0057400, Spipo30G0007900, Spipo18G0034200, Spipo1G0024600, Spipo24G0023700, Spipo2G0102600, Spipo9G0068100, Spipo4G0092300, Spipo3G0033900, Spipo8G0011500, Spipo19G0018500, Spipo32G0001800, Spipo2G0070000, Spipo8G0016300, Spipo0G0112100, Spipo25G0005000, Spipo3G0101000, Spipo1G0059000, Spipo1G0040100, Spipo11G0018000,
Spipo6G0020200, Spipo10G0023000, Spipo8G0069300, Spipo18G0009000, Spipo1G0090900, Spipo6G0045700, Spipo10G0046400, Spipo10G0017600, Spipo2G0059500, Spipo19G0008000, Spipo21G0005300, Spipo13G0041700, Spipo0G0152400, Spipo14G0051100, Spipo27G0019000, Spipo32G0009500, Spipo3G0070900, Spipo6G0028400, Spipo19G0020500, Spipo14G0007600, Spipo13G0007300, Spipo10G0047400, Spipo16G0007200, Spipo22G0017400, Spipo20G0014600,
Spipo8G0058000, Spipo29G0006700, Spipo9G0036800, Spipo0G0122700, Spipo0G0185600, Spipo5G0046700, Spipo8G0007400, Spipo32G0006100, Spipo17G0026700, Spipo0G0079600, Spipo23G0026900, Spipo23G0031400, Spipo19G0000100, Spipo23G0013900, Spipo11G0036300, Spipo30G0009400, Spipo21G0014600, Spipo3G0019500, Spipo10G0009300, Spipo3G0081800, Spipo12G0009000, Spipo29G0030200, Spipo1G0022900, Spipo6G0019800, Spipo8G0071800,
Spipo8G0029800, Spipo3G0110000, Spipo1G0008600, Spipo3G0094000, Spipo8G0067700, Spipo30G0012600, Spipo3G0049600, Spipo6G0017900, Spipo10G0004100, Spipo1G0085600, Spipo5G0037000, Spipo11G0058500, Spipo12G0049200, Spipo26G0026200, Spipo16G0006500, Spipo5G0054800, Spipo11G0040200, Spipo4G0083000, Spipo1G0037700, Spipo1G0076700, Spipo1G0067900, Spipo20G0018700, Spipo20G0007000, Spipo14G0026400, Spipo1G0085300,
Spipo0G0006600, Spipo5G0004500, Spipo10G0018800, Spipo0G0178900, Spipo6G0032700, Spipo12G0035200, Spipo31G0005400, Spipo4G0082600, Spipo12G0002800, Spipo13G0004200, Spipo4G0098400, Spipo2G0010200, Spipo27G0005800, Spipo10G0025200, Spipo0G0097200, Spipo14G0016600, Spipo1G0042800, Spipo16G0041500, Spipo26G0007300, Spipo6G0053800, Spipo4G0102800, Spipo2G0045200, Spipo29G0019500, Spipo0G0110900, Spipo5G0064400,
Spipo21G0010000, Spipo18G0025400, Spipo24G0011500, Spipo2G0030800, Spipo1G0097300, Spipo30G0005500, Spipo4G0046600, Spipo2G0099500, Spipo14G0010300, Spipo6G0070600, Spipo3G0000100, Spipo0G0023300, Spipo18G0032100, Spipo13G0018900, Spipo1G0106200, Spipo6G0029300, Spipo14G0057300, Spipo12G0012900, Spipo3G0041000, Spipo0G0116900, Spipo13G0024700, Spipo3G0014100, Spipo28G0020400, Spipo9G0053000, Spipo0G0134200,
Spipo3G0036700, Spipo0G0153700, Spipo31G0009600, Spipo3G0107700, Spipo22G0015600, Spipo6G0075000, Spipo7G0002500, Spipo4G0003600, Spipo11G0005800, Spipo2G0042700, Spipo15G0034200, Spipo7G0033100, Spipo5G0008700, Spipo12G0037700, Spipo5G0070200, Spipo6G0053700, Spipo3G0085900, Spipo25G0019800, Spipo9G0038200, Spipo5G0068700, Spipo17G0012400, Spipo8G0036700, Spipo13G0053500, Spipo24G0021900, Spipo5G0009100,
Spipo0G0173700, Spipo3G0056500, Spipo3G0042900, Spipo29G0015300, Spipo0G0145200, Spipo8G0009700, Spipo2G0010400, Spipo2G0050700, Spipo10G0040200, Spipo7G0028400, Spipo6G0048000, Spipo29G0018200, Spipo1G0047100, Spipo23G0014400, Spipo23G0013300, Spipo0G0065700, Spipo11G0046900, Spipo29G0017100, Spipo26G0016000, Spipo14G0005000, Spipo3G0018600, Spipo0G0172300, Spipo11G0033800, Spipo1G0011800, Spipo9G0060400,
Spipo3G0100500, Spipo26G0015200, Spipo11G0033300, Spipo20G0008000, Spipo4G0101000, Spipo3G0023700, Spipo4G0076400, Spipo5G0038700, Spipo1G0081100, Spipo9G0062600, Spipo0G0100500, Spipo23G0016900, Spipo11G0044800, Spipo0G0052400, Spipo2G0089700, Spipo5G0034700, Spipo4G0037600, Spipo0G0003800, Spipo8G0063400, Spipo21G0001800, Spipo1G0015400, Spipo21G0004300, Spipo13G0057700, Spipo4G0079900, Spipo0G0098300,
Spipo2G0090400, Spipo1G0043600, Spipo0G0009500, Spipo3G0009700, Spipo0G0121800, Spipo14G0019400, Spipo23G0027100, Spipo4G0028000, Spipo30G0002400, Spipo7G0026900, Spipo13G0041800, Spipo4G0012300, Spipo0G0189800, Spipo9G0039800, Spipo6G0076100, Spipo0G0077100, Spipo0G0035800, Spipo0G0061300, Spipo4G0095200, Spipo1G0018600, Spipo26G0004000, Spipo8G0064800, Spipo1G0058100, Spipo17G0027000, Spipo9G0042300,
Spipo20G0030200, Spipo1G0118800, Spipo2G0000400, Spipo14G0019500, Spipo29G0024800, Spipo4G0106600, Spipo4G0020500, Spipo8G0060700, Spipo20G0030800, Spipo17G0019700, Spipo16G0035000, Spipo8G0027600, Spipo0G0077300, Spipo7G0066500, Spipo11G0014100, Spipo1G0038000, Spipo12G0047100, Spipo6G0068700, Spipo8G0007900, Spipo11G0017100, Spipo2G0055800, Spipo4G0041600, Spipo14G0056600, Spipo17G0040100, Spipo0G0115900,
Spipo18G0005700, Spipo2G0116500, Spipo0G0139100, Spipo1G0097500, Spipo6G0076600, Spipo3G0076900, Spipo23G0004500, Spipo15G0045200, Spipo13G0058000, Spipo9G0046300, Spipo14G0037100, Spipo17G0046300, Spipo22G0029300, Spipo11G0060800, Spipo0G0166300, Spipo18G0034300, Spipo18G0025300, Spipo3G0035400, Spipo14G0009100, Spipo31G0009700, Spipo14G0015200, Spipo11G0004000, Spipo2G0079300, Spipo14G0016400, Spipo9G0006300,
Spipo10G0011200, Spipo14G0043400, Spipo1G0048200, Spipo12G0007700, Spipo28G0009600, Spipo1G0023500, Spipo16G0019800, Spipo1G0092500, Spipo3G0047000, Spipo23G0002600, Spipo17G0039800, Spipo21G0010200, Spipo3G0070600, Spipo6G0052800, Spipo1G0049900, Spipo4G0033600, Spipo0G0098000, Spipo0G0154000, Spipo7G0058600, Spipo11G0049100, Spipo23G0028100, Spipo12G0059700, Spipo4G0023000, Spipo20G0012100, Spipo7G0039000,
Spipo5G0018700, Spipo12G0020400, Spipo21G0032000, Spipo6G0025600, Spipo22G0004500, Spipo29G0029700, Spipo25G0011500, Spipo6G0029700, Spipo8G0040900, Spipo4G0067100, Spipo13G0022700, Spipo6G0058800, Spipo19G0035400, Spipo10G0003900, Spipo16G0032500, Spipo4G0030200, Spipo8G0049900, Spipo21G0004400, Spipo0G0080900, Spipo3G0040100, Spipo1G0048900, Spipo9G0042700, Spipo4G0085800, Spipo2G0062700, Spipo3G0075500,
Spipo3G0032500, Spipo12G0011600, Spipo0G0170700, Spipo9G0037500, Spipo0G0169100, Spipo4G0068700, Spipo0G0077700, Spipo6G0041700, Spipo12G0008200, Spipo5G0054000, Spipo6G0032600, Spipo1G0023300, Spipo0G0036700, Spipo0G0034200, Spipo2G0080800, Spipo8G0005300, Spipo0G0133700, Spipo16G0030400, Spipo5G0060800, Spipo26G0019200, Spipo1G0055800, Spipo14G0018200, Spipo2G0093100, Spipo4G0109400, Spipo1G0036100,
Spipo17G0047200, Spipo6G0047600, Spipo0G0157100, Spipo2G0011100, Spipo24G0029600, Spipo1G0042400, Spipo0G0000300, Spipo3G0034000, Spipo3G0112000, Spipo0G0136300, Spipo1G0027600, Spipo9G0014100, Spipo2G0003700, Spipo0G0151900, Spipo23G0018300, Spipo4G0013100, Spipo7G0004300, Spipo6G0059500, Spipo28G0020000, Spipo4G0030300, Spipo3G0047700, Spipo3G0045800, Spipo19G0036700, Spipo24G0005300, Spipo11G0015600,
Spipo17G0033700, Spipo3G0104500, Spipo21G0033700, Spipo13G0032900, Spipo4G0046300, Spipo3G0069400, Spipo1G0107700, Spipo0G0107700, Spipo16G0053700, Spipo0G0108300, Spipo5G0035200, Spipo1G0097600, Spipo0G0010600, Spipo11G0009500, Spipo9G0033800, Spipo10G0015000, Spipo0G0188500, Spipo0G0187700, Spipo23G0031600, Spipo28G0027100, Spipo20G0015300, Spipo0G0173500, Spipo26G0019000, Spipo24G0024600, Spipo15G0037700,
Spipo1G0066500, Spipo4G0016000, Spipo2G0040500, Spipo1G0008700, Spipo0G0074500, Spipo19G0001600, Spipo2G0100600, Spipo23G0016000, Spipo4G0014900, Spipo16G0049100, Spipo24G0005100, Spipo11G0039500, Spipo22G0024800, Spipo22G0008600, Spipo9G0027700, Spipo0G0136700, Spipo18G0030600, Spipo4G0011600, Spipo12G0007100, Spipo28G0017500, Spipo3G0080100, Spipo23G0009100, Spipo11G0021100, Spipo4G0102100, Spipo31G0000500,
Spipo1G0067400, Spipo16G0035900, Spipo4G0111900, Spipo3G0092000, Spipo12G0010800, Spipo3G0002200, Spipo20G0027800, Spipo7G0015300, Spipo0G0177200, Spipo19G0019900, Spipo0G0021300, Spipo9G0046900, Spipo13G0014300, Spipo0G0172600, Spipo6G0014200, Spipo32G0004500, Spipo3G0101700, Spipo1G0086400, Spipo30G0009300, Spipo17G0023400, Spipo10G0036800, Spipo9G0043400, Spipo24G0030600, Spipo0G0160900, Spipo21G0015100,
Spipo4G0068000, Spipo10G0014000, Spipo9G0039100, Spipo0G0084500, Spipo21G0004000, Spipo26G0010800, Spipo21G0012800, Spipo3G0085100, Spipo31G0006500, Spipo1G0019500, Spipo17G0010100, Spipo4G0097500, Spipo10G0018200, Spipo27G0002800, Spipo6G0009600, Spipo4G0035100, Spipo21G0006600, Spipo4G0055100, Spipo10G0054700, Spipo6G0013200, Spipo23G0040700, Spipo11G0049500, Spipo5G0055000, Spipo16G0001300, Spipo22G0015700,
Spipo20G0031100, Spipo3G0024100, Spipo12G0015500, Spipo5G0053600, Spipo22G0005600, Spipo21G0038000, Spipo14G0020200, Spipo0G0066100, Spipo9G0030100, Spipo8G0063000, Spipo19G0033700, Spipo6G0074100, Spipo4G0038700, Spipo8G0018400, Spipo4G0060500, Spipo13G0028200, Spipo3G0101100, Spipo0G0126000, Spipo11G0022000, Spipo0G0053200, Spipo8G0010300, Spipo1G0086300, Spipo29G0009400, Spipo3G0003700, Spipo17G0009700,
Spipo4G0056900, Spipo1G0007900, Spipo4G0108000, Spipo6G0028300, Spipo28G0011900, Spipo4G0007200, Spipo23G0004200, Spipo11G0051600, Spipo4G0070200, Spipo9G0043600, Spipo24G0026100, Spipo2G0046900, Spipo12G0053500, Spipo3G0018900, Spipo4G0055400, Spipo3G0105000, Spipo9G0048400, Spipo18G0022200, Spipo0G0004500, Spipo22G0008700, Spipo31G0012300, Spipo11G0028800, Spipo4G0021200, Spipo16G0007000, Spipo7G0044100,
Spipo16G0012200, Spipo28G0025800, Spipo19G0025600, Spipo20G0000300, Spipo4G0022900, Spipo6G0075100, Spipo4G0059500, Spipo29G0012500, Spipo11G0060200, Spipo23G0002500, Spipo31G0002200, Spipo9G0001200, Spipo4G0008700, Spipo14G0038000, Spipo4G0056700, Spipo0G0071300, Spipo2G0054300, Spipo3G0002800, Spipo0G0022700, Spipo12G0008700, Spipo2G0096800, Spipo30G0013000, Spipo19G0019100, Spipo2G0041900, Spipo19G0037000,
Spipo11G0013200, Spipo2G0114400, Spipo11G0029800, Spipo10G0039000, Spipo3G0000600, Spipo14G0046500, Spipo10G0040600, Spipo4G0098700, Spipo17G0047800, Spipo4G0006100, Spipo15G0001900, Spipo0G0120600, Spipo2G0012400, Spipo5G0008900, Spipo22G0014900, Spipo4G0108600, Spipo7G0029600, Spipo11G0015200, Spipo23G0039700, Spipo6G0061700, Spipo24G0011800, Spipo25G0005300, Spipo13G0039700, Spipo2G0116800, Spipo8G0070400,
Spipo0G0040700, Spipo9G0041400, Spipo2G0115900, Spipo6G0005600, Spipo6G0075600, Spipo0G0124300, Spipo7G0059200, Spipo12G0045800, Spipo0G0038900, Spipo1G0112600, Spipo26G0000700, Spipo7G0032700, Spipo12G0040000, Spipo7G0004400, Spipo18G0015200, Spipo0G0120100, Spipo1G0094500, Spipo2G0060500, Spipo17G0014600, Spipo0G0005300, Spipo15G0001600, Spipo0G0190200, Spipo9G0022400, Spipo22G0031000, Spipo11G0061400,
Spipo4G0115900, Spipo0G0179200, Spipo14G0052200, Spipo22G0000100, Spipo6G0041100, Spipo16G0024000, Spipo29G0017400, Spipo0G0031100, Spipo18G0023900, Spipo19G0033800, Spipo13G0052400, Spipo3G0033000, Spipo4G0014700, Spipo6G0035200, Spipo13G0011900, Spipo4G0054600, Spipo9G0028000, Spipo4G0043100, Spipo0G0073200, Spipo23G0031200, Spipo4G0056300, Spipo0G0188400, Spipo1G0061000, Spipo10G0051000, Spipo7G0048100,
Spipo7G0008300, Spipo10G0023700, Spipo8G0026500, Spipo0G0104400, Spipo5G0043600, Spipo21G0011500, Spipo1G0103300, Spipo4G0081400, Spipo12G0032800, Spipo3G0031200, Spipo12G0013600, Spipo9G0068700, Spipo2G0033400, Spipo22G0035500, Spipo8G0038500, Spipo15G0029000, Spipo18G0033700, Spipo18G0000800, Spipo14G0058600, Spipo19G0021700, Spipo26G0026400, Spipo16G0032100, Spipo0G0169200, Spipo1G0060300, Spipo10G0045400,
Spipo0G0188700, Spipo10G0048400, Spipo0G0054900, Spipo31G0011100, Spipo27G0000200, Spipo23G0035000, Spipo12G0048600, Spipo22G0007400, Spipo17G0044800, Spipo1G0096200, Spipo0G0019600, Spipo1G0030600, Spipo19G0036600, Spipo6G0032200, Spipo25G0014700, Spipo7G0064100, Spipo20G0037800, Spipo5G0057300, Spipo13G0015200, Spipo10G0039400, Spipo13G0007900, Spipo3G0062600, Spipo1G0032700, Spipo0G0137700, Spipo0G0131100,
Spipo11G0007100, Spipo0G0054700, Spipo7G0046800, Spipo9G0012100, Spipo2G0087700, Spipo11G0054100, Spipo7G0033400, Spipo4G0105300, Spipo20G0011000, Spipo26G0004700, Spipo5G0075100, Spipo4G0108100, Spipo0G0087400, Spipo21G0017500, Spipo8G0017300, Spipo12G0017200, Spipo22G0045000, Spipo4G0109700, Spipo28G0010500, Spipo6G0077300, Spipo0G0104000, Spipo1G0083700, Spipo4G0055900, Spipo19G0012500, Spipo14G0040700,
Spipo2G0043700, Spipo15G0008200, Spipo12G0031500, Spipo15G0025100, Spipo32G0005400, Spipo1G0085000, Spipo5G0071900, Spipo21G0041600, Spipo21G0007200, Spipo11G0052600, Spipo32G0010000, Spipo16G0018200, Spipo6G0004000, Spipo13G0058100, Spipo21G0033400, Spipo18G0036200, Spipo0G0092100, Spipo1G0088300, Spipo21G0017000, Spipo9G0024200, Spipo15G0026300, Spipo1G0053000, Spipo18G0006300, Spipo0G0062600, Spipo3G0058500,
Spipo25G0009500, Spipo17G0044500, Spipo24G0014500, Spipo1G0084100, Spipo13G0017300, Spipo6G0017000, Spipo32G0001900, Spipo31G0008800, Spipo19G0024500, Spipo7G0048900, Spipo16G0053400, Spipo14G0043900, Spipo15G0027900, Spipo4G0011300, Spipo2G0015700, Spipo3G0112400, Spipo4G0043600, Spipo2G0013800, Spipo0G0104500, Spipo30G0013100, Spipo32G0009200, Spipo0G0127100, Spipo4G0010400, Spipo1G0126100, Spipo3G0034400,
Spipo23G0010600, Spipo8G0006700, Spipo21G0003100, Spipo11G0027100, Spipo2G0059000, Spipo12G0044600, Spipo3G0102500, Spipo22G0040600, Spipo0G0009200, Spipo8G0038100, Spipo5G0023500, Spipo5G0042700, Spipo3G0019200, Spipo15G0026200, Spipo13G0049900, Spipo0G0104300, Spipo3G0098000, Spipo11G0026100, Spipo2G0058700, Spipo24G0023200, Spipo24G0005200, Spipo22G0040800, Spipo2G0014200, Spipo9G0013300, Spipo10G0029800,
Spipo1G0107400, Spipo18G0015500, Spipo8G0050700, Spipo21G0028800, Spipo6G0001300, Spipo20G0009700, Spipo0G0121200, Spipo11G0008700, Spipo1G0017200, Spipo19G0007500, Spipo12G0057500, Spipo24G0028800, Spipo11G0043700, Spipo6G0050100, Spipo7G0058900, Spipo24G0025100, Spipo1G0105200, Spipo2G0005100, Spipo7G0061800, Spipo0G0139200, Spipo21G0016600, Spipo5G0050000, Spipo0G0103600, Spipo8G0003900, Spipo7G0004600,
Spipo3G0018700, Spipo6G0015800, Spipo14G0048500, Spipo3G0049100, Spipo7G0053700, Spipo2G0075200, Spipo8G0047900, Spipo13G0033900, Spipo4G0095600, Spipo10G0035000, Spipo0G0151300, Spipo0G0067000, Spipo10G0048600, Spipo0G0047700, Spipo8G0023600, Spipo13G0035100, Spipo8G0006800, Spipo17G0015100, Spipo3G0005300, Spipo0G0024400, Spipo29G0022300, Spipo31G0007000, Spipo14G0046300, Spipo4G0017700, Spipo6G0064000,
Spipo14G0009800, Spipo21G0022000, Spipo16G0036600, Spipo11G0026300, Spipo9G0049400, Spipo15G0041100, Spipo18G0034400, Spipo4G0059400, Spipo11G0023500, Spipo19G0037200, Spipo0G0026200, Spipo10G0037600, Spipo5G0007700, Spipo12G0029000, Spipo2G0063400, Spipo30G0011300, Spipo9G0067400, Spipo8G0058400, Spipo31G0004900, Spipo19G0036200, Spipo3G0047200, Spipo0G0101000, Spipo18G0033400, Spipo6G0037100, Spipo1G0023200,
Spipo5G0012700, Spipo12G0007400, Spipo8G0034000, Spipo15G0034100, Spipo11G0025800, Spipo22G0031900, Spipo0G0062500, Spipo22G0018300, Spipo2G0100100, Spipo15G0021400, Spipo21G0027000, Spipo0G0122400, Spipo29G0017600, Spipo11G0063900, Spipo12G0041000, Spipo4G0039600, Spipo3G0048500, Spipo10G0049000, Spipo3G0100600, Spipo23G0027900, Spipo6G0017100, Spipo30G0007500, Spipo14G0003600, Spipo4G0011500, Spipo2G0119000,
Spipo18G0016500, Spipo1G0050300, Spipo0G0093100, Spipo2G0119600, Spipo0G0068100, Spipo17G0024800, Spipo17G0032500, Spipo27G0020100, Spipo8G0029600, Spipo14G0013500, Spipo2G0061700, Spipo5G0059500, Spipo24G0008900, Spipo17G0014100, Spipo16G0033300, Spipo5G0026000, Spipo0G0067300, Spipo10G0028200, Spipo30G0010600, Spipo15G0034900, Spipo13G0004700, Spipo8G0054100, Spipo1G0021500, Spipo5G0063500, Spipo25G0016500,
Spipo9G0037900, Spipo0G0104100, Spipo7G0056800, Spipo2G0073200, Spipo11G0014000, Spipo6G0071800, Spipo10G0026600, Spipo1G0007200, Spipo13G0007600, Spipo4G0101200, Spipo10G0029500, Spipo7G0050400, Spipo24G0020400, Spipo13G0002500, Spipo3G0082300, Spipo0G0183200, Spipo30G0003100, Spipo4G0078600, Spipo0G0174600, Spipo2G0125500, Spipo13G0017600, Spipo12G0029500, Spipo6G0073400, Spipo26G0003300, Spipo16G0045500,
Spipo5G0059400, Spipo23G0034400, Spipo1G0002500, Spipo0G0156000, Spipo0G0120900, Spipo2G0121500, Spipo28G0008700, Spipo23G0001500, Spipo5G0037400, Spipo29G0004500, Spipo17G0001500, Spipo19G0018100, Spipo9G0023300, Spipo8G0039700, Spipo15G0015700, Spipo29G0023300, Spipo10G0009200, Spipo17G0014200, Spipo23G0024000, Spipo25G0011000, Spipo5G0031600, Spipo8G0027400, Spipo1G0007600, Spipo28G0013100, Spipo11G0027400,
Spipo3G0074900, Spipo30G0006800, Spipo6G0036800, Spipo0G0176400, Spipo0G0056000, Spipo29G0004300, Spipo6G0038600, Spipo3G0087100, Spipo9G0003000, Spipo14G0034200, Spipo13G0030000, Spipo4G0006200, Spipo3G0088400, Spipo16G0009100, Spipo4G0021300, Spipo2G0102100, Spipo22G0034700, Spipo5G0011000, Spipo9G0045700, Spipo15G0021600, Spipo23G0011900, Spipo22G0003900, Spipo11G0057800, Spipo29G0021300, Spipo16G0030700,
Spipo8G0045400, Spipo0G0105500, Spipo24G0014700, Spipo4G0054500, Spipo12G0010200, Spipo4G0061300, Spipo23G0044400, Spipo8G0034200, Spipo2G0056200, Spipo3G0016500, Spipo6G0024800, Spipo26G0005900, Spipo12G0011000, Spipo0G0163300, Spipo24G0020600, Spipo22G0003000, Spipo2G0038100, Spipo6G0052700, Spipo12G0039300, Spipo0G0171300, Spipo2G0020700, Spipo2G0056500, Spipo8G0041000, Spipo7G0044500, Spipo0G0014000,
Spipo4G0061500, Spipo28G0026600, Spipo0G0035300, Spipo5G0014500, Spipo14G0027000, Spipo29G0025500, Spipo5G0017000, Spipo2G0003800, Spipo3G0113900, Spipo18G0029600, Spipo16G0006700, Spipo4G0033400, Spipo25G0000900, Spipo14G0040000, Spipo4G0023700, Spipo10G0047700, Spipo22G0038100, Spipo13G0030100, Spipo3G0053800, Spipo5G0006900, Spipo9G0006000, Spipo29G0014700, Spipo0G0090200, Spipo2G0052100, Spipo23G0026700,
Spipo4G0006000, Spipo4G0018400, Spipo2G0038300, Spipo22G0007500, Spipo9G0024600, Spipo6G0068000, Spipo21G0031700, Spipo8G0064400, Spipo15G0013400, Spipo17G0007400, Spipo22G0006800, Spipo1G0017700, Spipo0G0079800, Spipo7G0056200, Spipo0G0091400, Spipo1G0093500, Spipo11G0022400, Spipo2G0101000, Spipo5G0003600, Spipo32G0011900, Spipo0G0125400, Spipo7G0056500, Spipo23G0003300, Spipo1G0039700, Spipo6G0001100,
Spipo1G0049700, Spipo10G0036700, Spipo0G0111800, Spipo15G0018300, Spipo2G0003100, Spipo1G0091500, Spipo3G0050100, Spipo22G0022700, Spipo2G0036100, Spipo20G0021600, Spipo2G0066200, Spipo11G0038400, Spipo16G0027300, Spipo0G0140800, Spipo21G0006400, Spipo22G0013000, Spipo3G0096300, Spipo12G0051500, Spipo0G0027400, Spipo7G0041900, Spipo17G0043400, Spipo31G0004400, Spipo13G0049500, Spipo3G0108700, Spipo26G0013800,
Spipo14G0026300, Spipo1G0120800, Spipo14G0047100, Spipo2G0095600, Spipo27G0019700, Spipo16G0028000, Spipo8G0013600, Spipo5G0012500, Spipo7G0035000, Spipo24G0023900, Spipo17G0042700, Spipo0G0145700, Spipo0G0072200, Spipo11G0045400, Spipo10G0047600, Spipo7G0069900, Spipo6G0070000, Spipo7G0009600, Spipo16G0055900, Spipo13G0037800, Spipo1G0055200, Spipo17G0042400, Spipo6G0072400, Spipo7G0017300, Spipo17G0033100,
Spipo9G0033000, Spipo3G0081500, Spipo8G0056400, Spipo19G0015600, Spipo31G0002800, Spipo23G0010400, Spipo9G0062700, Spipo1G0058300, Spipo27G0015200, Spipo0G0080100, Spipo1G0072500, Spipo22G0006100, Spipo4G0086500, Spipo0G0159800, Spipo9G0043000, Spipo2G0104300, Spipo6G0046300, Spipo4G0088300, Spipo2G0062300, Spipo8G0016400, Spipo15G0003000, Spipo0G0103000, Spipo11G0021300, Spipo5G0022900, Spipo18G0020000,
Spipo0G0033400, Spipo14G0026100, Spipo5G0033000, Spipo9G0012900, Spipo16G0010500, Spipo0G0100800, Spipo26G0002900, Spipo0G0136600, Spipo10G0004400, Spipo19G0002000, Spipo1G0041400, Spipo23G0015800, Spipo9G0027500, Spipo26G0015400, Spipo6G0034700, Spipo4G0097200, Spipo3G0038400, Spipo2G0042000, Spipo0G0078200, Spipo11G0057400, Spipo6G0041500, Spipo10G0044700, Spipo6G0030100, Spipo8G0004000, Spipo2G0080000,
Spipo4G0073100, Spipo15G0002600, Spipo2G0075100, Spipo32G0000200, Spipo0G0051000, Spipo23G0012400, Spipo11G0011900, Spipo2G0101900, Spipo0G0064100, Spipo6G0046700, Spipo21G0042900, Spipo11G0020500, Spipo8G0009500, Spipo11G0015100, Spipo1G0014000, Spipo5G0008800, Spipo18G0018800, Spipo0G0174400, Spipo7G0066300, Spipo26G0025500, Spipo11G0042300, Spipo6G0009700, Spipo16G0037700, Spipo6G0063400, Spipo9G0029300

Regulon: Spipo1G0060400 targets
